Lipoprotein biosynthesis (signal peptide cleavage) in Anaerobranca gottschalkii DSM 13577

Class: Protein modification. Proteins placed by automatic annotation (unreviewed entries).

Other members. Genes: lspA (SAMN03080614_100563, A0A1H9YYD3)
